AMP biosynthesis via salvage pathway in Stakelama pacifica

Class: Purine metabolism. Proteins placed by automatic annotation (unreviewed entries).

Sub-pathway: AMP from ADP
Step 1 of 1: adenylate kinase (EC 2.7.4.3). Genes: adk (EV664_10996, A0A4R6FH92)
  AMP + ATP = 2 ADP [RHEA:12973]

Sub-pathway: AMP from adenine
Step 1 of 1: adenine phosphoribosyltransferase (EC 2.4.2.7). Genes: apt (EV664_103183, A0A4V3BTR2)
  AMP + diphosphate = 5-phospho-alpha-D-ribose 1-diphosphate + adenine [RHEA:16609]
